Organism: Erinaceus europaeus. Proteins placed by automatic annotation (unreviewed entries).

Member: hyaluronan synthase (EC 2.4.1.212). Genes: HAS2 (A0A1S2ZKR7)
  N-acetyl-beta-D-glucosaminyl-(1->4)-[hyaluronan](n) + UDP-alpha-D-glucuronate = [hyaluronan](n+1) + UDP + H(+) [RHEA:12528]
  [hyaluronan](n) + UDP-N-acetyl-alpha-D-glucosamine = N-acetyl-beta-D-glucosaminyl-(1->4)-[hyaluronan](n) + UDP + H(+) [RHEA:20465]

Pathway: hyaluronan biosynthesis (glycan biosynthesis) in Erinaceus europaeus.
